Organism: Leptospira idonii. Proteins placed by automatic annotation (unreviewed entries).

Member: tRNA (guanine(46)-N(7))-methyltransferase (EC 2.1.1.33). Genes: trmB (EHS15_10935, A0A4V6QMW4)
  guanosine(46) in tRNA + S-adenosyl-L-methionine = N(7)-methylguanosine(46) in tRNA + S-adenosyl-L-homocysteine [RHEA:42708]

Pathway: N(7)-methylguanine-tRNA biosynthesis (trna modification) in Leptospira idonii.
